Organism: Aspergillus piperis CBS 112811. Proteins placed by automatic annotation (unreviewed entries).

Member: glycogen(starch) synthase (EC 2.4.1.11). Genes: BO85DRAFT_233212 (A0A8G1VQC6)
  [(1->4)-alpha-D-glucosyl](n) + UDP-alpha-D-glucose = [(1->4)-alpha-D-glucosyl](n+1) + UDP + H(+) [RHEA:18549]
Other members. Genes: BO85DRAFT_450765 (A0A8G1R071)

Pathway: glycogen biosynthesis (glycan biosynthesis) in Aspergillus piperis CBS 112811.
